Glutathione biosynthesis in Natranaerobius thermophilus JW/NM-WN-LF

Class: Sulfur metabolism. Proteins placed by automatic annotation (unreviewed entries).

Sub-pathway: glutathione from L-cysteine and L-glutamate
Step 1 of 2: glutamate--cysteine ligase (EC 6.3.2.2). Genes: Nther_1975 (B2A6L2)
  L-cysteine + L-glutamate + ATP = gamma-L-glutamyl-L-cysteine + ADP + phosphate + H(+) [RHEA:13285]
